One subsystem of EMBL GEMs Bradyrhizobium erythrophlei GAS478, a genome-scale metabolic model of Bradyrhizobium erythrophlei GAS478: 7 reactions and 8 genes.
The model file names no subsystems; reactions are grouped by the subsystem or pathway that their identifiers have in BiGG, VMH, KEGG or MetaCyc, so a group may be only a fragment of its pathway.

1. 3-hydroxyacyl-CoA dehydratase (3-hydroxyisobutyryl-CoA) (mitochondria), EC 4.2.1.17
   H2O + 2-Methylprop-2-enoyl-CoA => (S)-3-Hydroxyisobutyryl-CoA  (cytosol)

2. 2 Methylprop 2 enoyl CoA  2 Methylbut 2 enoyl CoA, EC 4.2.1.17
   H2O + Trans-2-Methylbut-2-enoyl-CoA <=> (S)-3-Hydroxy-2-methylbutyryl-CoA  (cytosol)
   Genes: WP_074272714.1 or WP_074273020.1

3. 3 hydroxyacyl CoA dehydrogenase  2 Methylacetoacetyl CoA, EC 1.1.1.35
   NAD+ + (S)-3-Hydroxy-2-methylbutyryl-CoA <=> H+ + NADH + 2-Methyl-3-acetoacetyl-CoA  (cytosol)

4. 2-Methylacetyl-CoA thiolase, EC 2.3.1.9
   CoA + 2-Methyl-3-acetoacetyl-CoA => Acetyl-CoA + Propanoyl-CoA  (cytosol)
   Genes: WP_074272986.1 or WP_074277967.1

5. 2-oxoisovalerate dehydrogenase (acylating; 4-methyl-2-oxopentaoate), EC 1.2.1.25
   4-Methyl-2-oxopentanoate + CoA + NAD+ => CO2 + NADH + Isovaleryl-CoA  (cytosol)
   Genes: WP_074275203.1 and WP_074278405.1 and WP_074281557.1 and WP_083641292.1

6. 2-oxoisovalerate dehydrogenase (acylating; 3-methyl-2-oxobutanoate), EC 1.2.1.25
   3-Methyl-2-oxobutanoate + CoA + NAD+ => CO2 + NADH + Isobutyryl-CoA  (cytosol)
   Genes: WP_074275203.1 and WP_074278405.1 and WP_074281557.1 and WP_083641292.1

7. 2-oxoisovalerate dehydrogenase (acylating; 3-methyl-2-oxopentanoate), EC 1.2.1.25
   (S)-3-Methyl-2-oxopentanoate + CoA + NAD+ => CO2 + NADH + 2-Methylbutanoyl-CoA  (cytosol)
   Genes: WP_074275203.1 and WP_074278405.1 and WP_074281557.1 and WP_083641292.1

Genes: WP_074272714.1, WP_074273020.1, WP_074272986.1, WP_074277967.1, WP_074275203.1, WP_074278405.1, WP_074281557.1, WP_083641292.1

Subsystem: Valine, leucine and isoleucine degradation